A KEGG organism pathway
Organism: Botrytis cinerea (gray mold) (Eukaryotes > Fungi > Ascomycetes > Leotiomycetes)
The steps and any description are KEGG's general ones. This genome's genes are matched to them by orthology.

[Reactions]
OPC8-CoA => trans-2-Enoyl-OPC8-CoA. OPC8-CoA + FAD <=> trans-2-Enoyl-OPC8-CoA + FADH2 (R07888, EC 1.3.3.6). Catalysed by acyl-CoA oxidase: BCIN_14g02030.
3-Oxo-OPC8-CoA => OPC6-CoA. OPC6-CoA + Acetyl-CoA <=> CoA + 3-Oxo-OPC8-CoA (R07891, EC 2.3.1.16). Catalysed by acetyl-CoA acyltransferase 1: Bcpot1 (BCIN_01g04960), BCIN_03g03940, BCIN_12g00940.
OPC6-CoA => trans-2-Enoyl-OPC6-CoA. OPC6-CoA + FAD <=> trans-2-Enoyl-OPC6-CoA + FADH2 (R07892, EC 1.3.3.6). Catalysed by acyl-CoA oxidase: BCIN_14g02030.
3-Oxo-OPC6-CoA => OPC4-CoA. OPC4-CoA + Acetyl-CoA <=> CoA + 3-Oxo-OPC6-CoA (R07895, EC 2.3.1.16). Catalysed by acetyl-CoA acyltransferase 1: Bcpot1, BCIN_03g03940, BCIN_12g00940.
OPC4-CoA => trans-2-Enoyl-OPC4-CoA. OPC4-CoA + FAD <=> trans-2-Enoyl-OPC4-CoA + FADH2 (R07896, EC 1.3.3.6). Catalysed by acyl-CoA oxidase: BCIN_14g02030.
3-Oxo-OPC4-CoA => (+)-7-Isojasmonic acid CoA. (+)-7-Isojasmonic acid CoA + Acetyl-CoA <=> CoA + 3-Oxo-OPC4-CoA (R07899, EC 2.3.1.16). Catalysed by acetyl-CoA acyltransferase 1: Bcpot1, BCIN_03g03940, BCIN_12g00940.
Phosphatidylcholine => (9Z,12Z,15Z)-Octadecatrienoic acid. Phosphatidylcholine + H2O <=> 1-Acyl-sn-glycero-3-phosphocholine + (9Z,12Z,15Z)-Octadecatrienoic acid (R07859, EC 3.1.1.4). Catalysed by TAG lipase / steryl ester hydrolase / phospholipase A2 / LPA acyltransferase: BCIN_01g08360; cytosolic phospholipase A2: BCIN_03g07890.

Name of this pathway: alpha-Linolenic acid metabolism - Botrytis cinerea (gray mold)
KEGG pathway bfu00592
Class: Metabolism > Lipid metabolism
